Pyruvate metabolism in Aquamicrobium defluvii W13Z1
Subsystem of EMBL GEMs Aquamicrobium defluvii W13Z1, a genome-scale metabolic model of Aquamicrobium defluvii W13Z1. It holds 9 reactions and 11 genes.
The model file names no subsystems; reactions are grouped by the subsystem or pathway that their identifiers have in BiGG, VMH, KEGG or MetaCyc, so a group may be only a fragment of its pathway.

reaction | equation | compartment | EC | gene rule | PMID
Acetate kinase | Acetate + ATP <=> Acetyl phosphate + ADP | cytosol | 2.7.2.15 | WP_035026702.1 or WP_035027753.1 | -
Phosphotransacetylase | Acetyl-CoA + Phosphate <=> Acetyl phosphate + CoA | cytosol | 2.3.1.8 | WP_035026909.1 or WP_035027801.1 or WP_035028049.1 | -
Acetyl-CoA synthetase | Acetate + ATP + CoA => Acetyl-CoA + AMP + Diphosphate | cytosol | 6.2.1.1 | WP_035025259.1 or WP_035032971.1 | -
Aldose reductase (acetol) | Acetol + H+ + NADPH => (S)-Propane-1,2-diol + NADP+ | cytosol | - | - | -
Lactate racemase | L-Lactate <=> D-Lactate | cytosol | 5.1.2.1 | - | -
D-Lactaldehyde NAD+ oxidoreductase (glutathione-formylating) | Reduced glutathione + D-Lactaldehyde + NAD+ <=> H+ + (R)-S-Lactoylglutathione + NADH | cytosol | - | WP_035023602.1 | -
Oxaloacetate decarboxylase | H+ + Oxaloacetate => CO2 + Pyruvate | cytosol | 4.1.1.3 | WP_035024290.1 | -
Alcohol dehydrogenase  reverse rxn  acetaldehyde   ethanol | Acetaldehyde + H+ + NADH => Ethanol + NAD+ | cytosol | 1.1.1.71 | WP_035024485.1 or WP_035026922.1 | -
Alcohol dehydrogenase (ethanol) | Ethanol + NAD+ <=> Acetaldehyde + H+ + NADH | cytosol | 1.1.1.71 | WP_035023602.1 or WP_035024485.1 or WP_035026922.1 | -

Genes: WP_035026702.1, WP_035027753.1, WP_035025259.1, WP_035032971.1, WP_035024485.1, WP_035026922.1, WP_035023602.1, WP_035024290.1, WP_035026909.1, WP_035027801.1, WP_035028049.1